Pathway: Terpenoid backbone biosynthesis - Thiothrix subterranea
KEGG pathway tsb00900
Organism: Thiothrix subterranea (Prokaryotes > Bacteria > other Gammaproteobacteria > Thiothrix)
Projected from a reference pathway through KEGG orthologs, so not all of it need apply to this organism.
Class: Metabolism > Metabolism of terpenoids and polyketides

Terpenoids, also known as isoprenoids, are a large class of natural products consisting of isoprene (C5) units. There are two biosynthetic pathways, the mevalonate pathway and the non-mevalonate pathway or the MEP/DOXP pathway, for the terpenoid building blocks: isopentenyl diphosphate (IPP) and dimethylallyl diphosphate (DMAPP). The action of prenyltransferases then generates higher-order building blocks: geranyl diphosphate (GPP), farsenyl diphosphate (FPP), and geranylgeranyl diphosphate (GGPP), which are the precursors of monoterpenoids (C10), sesquiterpenoids (C15), and diterpenoids (C20), respectively. Condensation of these building blocks gives rise to the precursors of sterols (C30) and carotenoids (C40). The MEP/DOXP pathway is absent in higher animals and fungi, but in green plants the MEP/DOXP and mevalonate pathways co-exist in separate cellular compartments. The MEP/DOXP pathway, operating in the plastids, is responsible for the formation of essential oil monoterpenes and linalyl acetate, some sesquiterpenes, diterpenes, and carotenoids and phytol. The mevalonate pathway, operating in the cytosol, gives rise to triterpenes, sterols, and most sesquiterpenes.

## C10-C20 isoprenoid biosynthesis, bacteria (module M00364, complete in this genome)
(1) Dimethylallyl diphosphate + Isopentenyl diphosphate => Geranyl diphosphate. Dimethylallyl diphosphate + Isopentenyl diphosphate <=> Diphosphate + Geranyl diphosphate (R01658, EC 2.5.1.1). Catalysed by geranylgeranyl diphosphate synthase, type II: ispA (HMY34_06500).
(2) Geranyl diphosphate + Isopentenyl diphosphate => trans,trans-Farnesyl diphosphate. Geranyl diphosphate + Isopentenyl diphosphate <=> Diphosphate + trans,trans-Farnesyl diphosphate (R02003, EC 2.5.1.10). Catalysed by geranylgeranyl diphosphate synthase, type II: ispA.
(3) trans,trans-Farnesyl diphosphate + Isopentenyl diphosphate => Geranylgeranyl diphosphate. trans,trans-Farnesyl diphosphate + Isopentenyl diphosphate <=> Diphosphate + Geranylgeranyl diphosphate (R02061, EC 2.5.1.29). Catalysed by geranylgeranyl diphosphate synthase, type II: ispA.

## C5 isoprenoid biosynthesis, non-mevalonate pathway (module M00096, partly present)
(1) D-Glyceraldehyde 3-phosphate + Pyruvate <=> 1-Deoxy-D-xylulose 5-phosphate. Pyruvate + D-Glyceraldehyde 3-phosphate <=> 1-Deoxy-D-xylulose 5-phosphate + CO2 (R05636, EC 2.2.1.7). Catalysed by 1-deoxy-D-xylulose-5-phosphate synthase: dxs (HMY34_06495).
(2) 1-Deoxy-D-xylulose 5-phosphate => 2-C-Methyl-D-erythritol 4-phosphate. Reaction R05688. No gene is listed for this step.
(3) 2-C-Methyl-D-erythritol 4-phosphate => 4-(Cytidine 5'-diphospho)-2-C-methyl-D-erythritol. 2-C-Methyl-D-erythritol 4-phosphate + CTP <=> 4-(Cytidine 5'-diphospho)-2-C-methyl-D-erythritol + Diphosphate (R05633, EC 2.7.7.60). Catalysed by 2-C-methyl-D-erythritol 4-phosphate cytidylyltransferase: ispD (HMY34_01745).
(4) 4-(Cytidine 5'-diphospho)-2-C-methyl-D-erythritol => 2-Phospho-4-(cytidine 5'-diphospho)-2-C-methyl-D-erythritol. 4-(Cytidine 5'-diphospho)-2-C-methyl-D-erythritol + ATP <=> 2-Phospho-4-(cytidine 5'-diphospho)-2-C-methyl-D-erythritol + ADP (R05634, EC 2.7.1.148). Catalysed by 4-diphosphocytidyl-2-C-methyl-D-erythritol kinase: ispE (HMY34_15850).
(5) 2-Phospho-4-(cytidine 5'-diphospho)-2-C-methyl-D-erythritol => 2-C-Methyl-D-erythritol 2,4-cyclodiphosphate. 2-Phospho-4-(cytidine 5'-diphospho)-2-C-methyl-D-erythritol <=> 2-C-Methyl-D-erythritol 2,4-cyclodiphosphate + CMP (R05637, EC 4.6.1.12). Catalysed by 2-C-methyl-D-erythritol 2,4-cyclodiphosphate synthase: ispF (HMY34_19140).
(6) 2-C-Methyl-D-erythritol 2,4-cyclodiphosphate => 1-Hydroxy-2-methyl-2-butenyl 4-diphosphate. 2-C-Methyl-D-erythritol 2,4-cyclodiphosphate + 2 Reduced ferredoxin <=> 1-Hydroxy-2-methyl-2-butenyl 4-diphosphate + H2O + 2 Oxidized ferredoxin (R08689, EC 1.17.7.1). Catalysed by (E)-4-hydroxy-3-methylbut-2-enyl-diphosphate synthase: ispG (HMY34_04530). Alternatively: 1-Hydroxy-2-methyl-2-butenyl 4-diphosphate + H2O + Oxidized flavodoxin <=> 2-C-Methyl-D-erythritol 2,4-cyclodiphosphate + Reduced flavodoxin (R10859, EC 1.17.7.3). Catalysed by (E)-4-hydroxy-3-methylbut-2-enyl-diphosphate synthase: ispG.
(7) 1-Hydroxy-2-methyl-2-butenyl 4-diphosphate => Isopentenyl diphosphate. 1-Hydroxy-2-methyl-2-butenyl 4-diphosphate + 2 Reduced ferredoxin + 2 H+ <=> Isopentenyl diphosphate + 2 Oxidized ferredoxin + H2O (R05884, EC 1.17.7.4). Catalysed by 4-hydroxy-3-methylbut-2-en-1-yl diphosphate reductase: ispH (HMY34_09355).
(8) Isopentenyl diphosphate <=> Dimethylallyl diphosphate (R01123, EC 5.3.3.2). Catalysed by isopentenyl-diphosphate Delta-isomerase: idi (HMY34_07305).

## Further reactions
- Acetyl-CoA <=> Acetoacetyl-CoA. 2 Acetyl-CoA <=> CoA + Acetoacetyl-CoA (R00238, EC 2.3.1.9). Catalysed by acetyl-CoA C-acetyltransferase: HMY34_06120.
- trans-Anhydromevalonate 5-phosphate => Isopentenyl phosphate. trans-Anhydromevalonate 5-phosphate <=> Isopentenyl phosphate + CO2 (R12895, EC 4.1.1.126). Catalysed by flavin prenyltransferase: HMY34_04975.
- 1-Hydroxy-2-methyl-2-butenyl 4-diphosphate => Dimethylallyl diphosphate. Dimethylallyl diphosphate + 2 Oxidized ferredoxin + H2O <=> 1-Hydroxy-2-methyl-2-butenyl 4-diphosphate + 2 Reduced ferredoxin + 2 H+ (R08210, EC 1.17.7.4). Catalysed by 4-hydroxy-3-methylbut-2-en-1-yl diphosphate reductase: ispH.
- trans,trans-Farnesyl diphosphate => di-trans,poly-cis-Undecaprenyl diphosphate. trans,trans-Farnesyl diphosphate + 8 Isopentenyl diphosphate <=> di-trans,poly-cis-Undecaprenyl diphosphate + 8 Diphosphate (R06447, EC 2.5.1.31). Catalysed by undecaprenyl diphosphate synthase: uppS (HMY34_15995).
- trans,trans-Farnesyl diphosphate => all-trans-Octaprenyl diphosphate. trans,trans-Farnesyl diphosphate + 5 Isopentenyl diphosphate <=> all-trans-Octaprenyl diphosphate + 5 Diphosphate (R09248, EC 2.5.1.90). Catalysed by octaprenyl-diphosphate synthase: ispB (HMY34_10560).
- S-Farnesyl protein => Protein C-terminal S-farnesyl-L-cysteine. S-Farnesyl protein + H2O <=> Protein C-terminal S-farnesyl-L-cysteine + Peptide (R09845, EC 3.4.24.84). Catalysed by STE24 endopeptidase: HMY34_11760.

## Compounds on the reference map, across all species
Pyruvate; Acetyl-CoA; D-Glyceraldehyde 3-phosphate; Isopentenyl diphosphate; Dimethylallyl diphosphate; Acetoacetyl-CoA; Geranyl diphosphate; Geranylgeranyl diphosphate; (S)-3-Hydroxy-3-methylglutaryl-CoA; (R)-Mevalonate; trans,trans-Farnesyl diphosphate; (R)-5-Phosphomevalonate; (2E,6E)-Farnesol; (R)-5-Diphosphomevalonate; all-trans-Hexaprenyl diphosphate; cis-1,4-Polyisoprene; 2-trans,6-trans-Farnesal; all-trans-Nonaprenyl diphosphate; all-trans-Octaprenyl diphosphate; all-trans-Heptaprenyl diphosphate; Protein C-terminal S-farnesyl-L-cysteine; di-trans,poly-cis-Undecaprenyl diphosphate; Protein C-terminal S-farnesyl-L-cysteine methyl ester; Phytyl diphosphate; ditrans,polycis-Polyprenyl diphosphate; Polyprenol; 2-C-Methyl-D-erythritol 4-phosphate; 4-(Cytidine 5'-diphospho)-2-C-methyl-D-erythritol; 2-Phospho-4-(cytidine 5'-diphospho)-2-C-methyl-D-erythritol; 1-Deoxy-D-xylulose 5-phosphate; 2-C-Methyl-D-erythritol 2,4-cyclodiphosphate; 1-Hydroxy-2-methyl-2-butenyl 4-diphosphate; Isoprene; 2-cis,6-trans-Farnesyl diphosphate; all-trans-Decaprenyl diphosphate; trans,octacis-Decaprenyl diphosphate; Farnesylcysteine; 2-cis,6-cis-Farnesyl diphosphate; tritrans,heptacis-Undecaprenyl diphosphate; trans,polycis-Polyprenyl diphosphate; S-Farnesyl protein; trans,trans-Farnesyl phosphate; Isopentenyl phosphate; (R)-Mevalonate 3-phosphate; (R)-Mevalonate 3,5-bisphosphate; trans-Anhydromevalonate 5-phosphate

## Modules complete in this genome
- C10-C20 isoprenoid biosynthesis, bacteria (M00364)

## Related pathways
- Glycolysis / Gluconeogenesis; Ubiquinone and other terpenoid-quinone biosynthesis; Cysteine and methionine metabolism
